# Protein biosynthesis > organelle machinery > mitochondrial ribosome > large ribosomal subunit proteome > component mtRPL10 or psRPL10

Organism: Lactuca sativa
Source: MapMan bin assignment (PLAZA 5.0)

Genes assigned to this bin (1):
- Lsat_1_v5_gn_9_66541

Identifier: 17.7.1.1.10
Parent bin: Protein biosynthesis > organelle machinery > mitochondrial ribosome > large ribosomal subunit proteome
